2763672.3 (emmamglass/ProbioticsAndWomensHealth): Citrate cycle (TCA cycle)
Organism: Simiaoa sunii
7 reactions and 9 genes.
The model file names no subsystems; reactions are grouped by the subsystem or pathway that their identifiers have in BiGG, VMH, KEGG or MetaCyc, so a group may be only a fragment of its pathway.
Identifiers like bpb:bpr_I1100 are KEGG genes, often of other species, which seem to stand in for this genome's matching genes.

- H2O + Acetyl-CoA + Oxaloacetate => CoA + H+ + Citrate in the cytosol. Citrate Synthase (EC 2.3.3.1, 2.3.3.16, 2.3.3.3), encoded by bpb:bpr_I1100 or rix:RO1_11370.
- Citrate <=> H2O + cis-Aconitate in the cytosol. Aconitate Hydratase (EC 4.2.1.3, 4.2.1.4), encoded by ere:EUBREC_0024 or hyf:DTO96_101282.
- cis-Aconitate + H2O <=> Isocitrate in the cytosol. Aconitate Hydratase, Cytoplasmic, Putative / Citrate Hydro-Lyase/Aconitase, Putative (EC 4.2.1.3), encoded by ere:EUBREC_0024 or hyf:DTO96_101282.
- NADP + Isocitrate <=> NADPH + H+ + Oxalosuccinate in the cytosol. Isocitrate:Nadp+ Oxidoreductase (EC 1.1.1.42), encoded by rho:RHOM_07865.
- Oxalosuccinate + H+ => CO2 + 2-Oxoglutarate in the cytosol. IDH (ambiguous) (EC 1.1.1.42, 4.1.1.-), encoded by rho:RHOM_07865.
- L-Malate <=> H2O + Fumarate in the cytosol. Fumarate Hydratase (EC 4.2.1.2), encoded by rho:RHOM_00065 or cso:CLS_05990.
- Succinate + Q <=> Fumarate + QH2 in the cytosol. Complex_II (EC 1.3.5.1), encoded by gfe:Gferi_05280 or eyy:EGYY_28410.

Genes: ere:EUBREC_0024, hyf:DTO96_101282, bpb:bpr_I1100, rix:RO1_11370, rho:RHOM_00065, cso:CLS_05990, gfe:Gferi_05280, eyy:EGYY_28410, rho:RHOM_07865